Ubiquinone and other terpenoid-quinone biosynthesis - Thermotomaculum hydrothermale
KEGG pathway thyd00130
Organism: Thermotomaculum hydrothermale (Prokaryotes > Bacteria > Acidobacteriota > Thermotomaculum)
Genes are placed on KEGG's reference pathway by orthology. The organism may not use every step.
Class: Metabolism > Metabolism of cofactors and vitamins

[Menaquinone biosynthesis, futalosine pathway (module M00930, partly present)]
(1) Chorismate => 3-[(1-Carboxyvinyl)oxy]benzoate. Chorismate <=> 3-[(1-Carboxyvinyl)oxy]benzoate + H2O (R10666, EC 4.2.1.151). Catalysed by chorismate dehydratase: TTHT_0652.
(2) 3-[(1-Carboxyvinyl)oxy]benzoate => 6-Amino-6-deoxyfutalosine. S-Adenosyl-L-methionine + 3-[(1-Carboxyvinyl)oxy]benzoate + H2O <=> 6-Amino-6-deoxyfutalosine + L-Methionine + HCO3- (R10667, EC 2.5.1.120). Catalysed by aminodeoxyfutalosine synthase: mqnE (TTHT_0590).
(3) 6-Amino-6-deoxyfutalosine => Futalosine. Reaction R10695. No gene is listed for this step.
(4) Futalosine => Dehypoxanthine futalosine. Futalosine + H2O <=> Dehypoxanthine futalosine + Hypoxanthine (R08587, EC 3.2.2.26). Catalysed by futalosine hydrolase: mtn (TTHT_2100).
(5) Dehypoxanthine futalosine => Cyclic dehypoxanthine futalosine. Dehypoxanthine futalosine + S-Adenosyl-L-methionine <=> Cyclic dehypoxanthine futalosine + 5'-Deoxyadenosine + L-Methionine (R08588, EC 1.21.98.1). Catalysed by cyclic dehypoxanthinyl futalosine synthase: mqnC (TTHT_1454).
(6) Cyclic dehypoxanthine futalosine => 1,4-Dihydroxy-6-naphthoate. Cyclic dehypoxanthine futalosine <=> 1,4-Dihydroxy-6-naphthoate + Glycerone (R08589, EC 4.1.99.29). Catalysed by 5,8-dihydroxy-2-naphthoate synthase: mqnD (TTHT_2153).

[Further reactions]
* 4-Hydroxybenzoate + all-trans-Polyprenyl diphosphate => 4-Hydroxy-3-polyprenylbenzoate. all-trans-Polyprenyl diphosphate + 4-Hydroxybenzoate <=> 4-Hydroxy-3-polyprenylbenzoate + Diphosphate (R05000, EC 2.5.1.39). Catalysed by 4-hydroxybenzoate polyprenyltransferase: ubiA (TTHT_0589).
* 2-Methoxy-6-all-trans-polyprenyl-1,4-benzoquinol => 5-Methoxy-2-methyl-3-(all-trans-polyprenyl)benzene-1,4-diol. S-Adenosyl-L-methionine + 2-Methoxy-6-all-trans-polyprenyl-1,4-benzoquinol <=> S-Adenosyl-L-homocysteine + 5-Methoxy-2-methyl-3-(all-trans-polyprenyl)benzene-1,4-diol (R09737, EC 2.1.1.201). Catalysed by demethylmenaquinone methyltransferase / 2-methoxy-6-polyprenyl-1,4-benzoquinol methylase: TTHT_1243.
* Demethylmenaquinol => Menaquinol. Demethylmenaquinol + S-Adenosyl-L-methionine <=> Menaquinol + S-Adenosyl-L-homocysteine (R09736, EC 2.1.1.163). Catalysed by demethylmenaquinone methyltransferase / 2-methoxy-6-polyprenyl-1,4-benzoquinol methylase: TTHT_1243.
* 4-Hydroxy-3-polyprenylbenzoate => 2-Polyprenylphenol. 2-Polyprenylphenol + CO2 <=> 4-Hydroxy-3-polyprenylbenzoate (R04985, EC 4.1.1.98). Catalysed by 4-hydroxy-3-polyprenylbenzoate decarboxylase: ubiD (TTHT_2060); flavin prenyltransferase: ubiX (TTHT_0588).
* 2-Polyprenyl-6-methoxy-1,4-benzoquinone + S-Adenosyl-L-methionine <=> 2-Polyprenyl-3-methyl-6-methoxy-1,4-benzoquinone + S-Adenosyl-L-homocysteine (R08774). Catalysed by demethylmenaquinone methyltransferase / 2-methoxy-6-polyprenyl-1,4-benzoquinol methylase: TTHT_1243.
